UMP biosynthesis via salvage pathway in Monopterus albus

Class: Pyrimidine metabolism. Proteins placed by automatic annotation (unreviewed entries).

Sub-pathway: UMP from uridine
Step 1 of 1: uridine/cytidine kinase (EC 2.7.1.48). Genes: ENSMALG00000005472.1 (A0A3Q3IUN6), ENSMALG00000014167.1 (A0A3Q3JUF7), ENSMALG00000022249.1 (A0A3Q3KDG6), ENSMALG00000006964.1 (A0A3Q3QD16)
  uridine + ATP = UMP + ADP + H(+) [RHEA:16825]
  cytidine + ATP = CMP + ADP + H(+) [RHEA:24674]
Step 1 of 1: uridine/cytidine kinase (EC 2.7.1.48). Genes: ENSMALG00000004568.1 (A0A3Q3INB9), ENSMALG00000022249.1 (A0A3Q3RDB5)
  cytidine + ATP = CMP + ADP + H(+) [RHEA:24674]
  uridine + ATP = UMP + ADP + H(+) [RHEA:16825]

Sub-pathway: uracil from uridine (phosphorylase route)
Step 1 of 1: uridine phosphorylase (EC 2.4.2.3); pyrimidine-nucleoside phosphorylase (EC 2.4.2.2). Genes: ENSMALG00000012077.1 (A0A3Q3QPU1), ENSMALG00000015998.1 (A0A3Q3QYS0)
  uridine + phosphate = alpha-D-ribose 1-phosphate + uracil [RHEA:24388]
